# DNA replication - Streptococcus alactolyticus
KEGG pathway sacy03030
Organism: Streptococcus alactolyticus (Prokaryotes > Bacteria > Bacilli > Streptococcus)
The steps and any description are KEGG's general ones. This genome's genes are matched to them by orthology.
Class: Genetic Information Processing > Replication and repair

[Genes]
- O6R09_08070: 3'-5' exonuclease [K02342; EC 2.7.7.7]
- O6R09_05120: DNA polymerase III subunit alpha [K02337; EC 2.7.7.7]
- O6R09_00965: PolC-type DNA polymerase III [K03763; EC 2.7.7.7]
- dnaX (O6R09_03070): DNA polymerase III subunit gamma/tau [K02343; EC 2.7.7.7]
- O6R09_07070: DNA polymerase III subunit delta' [K02341; EC 2.7.7.7]
- holA (O6R09_02855): DNA polymerase III subunit delta [K02340; EC 2.7.7.7]
- dnaN (O6R09_00010): DNA polymerase III subunit beta [K02338; EC 2.7.7.7]
- dnaB (O6R09_09055): replicative DNA helicase [K02314; EC 5.6.2.3]
- O6R09_07840: single-stranded DNA-binding protein [K03111]
- O6R09_04495: hypothetical protein [K03469; EC 3.1.26.4]
- O6R09_04445: ribonuclease HII [K03470; EC 3.1.26.4]
- rnhC (O6R09_07965): ribonuclease HIII [K03471; EC 3.1.26.4]
- polA (O6R09_08675): DNA polymerase I [K02335; EC 2.7.7.7]
- ligA (O6R09_03125): NAD-dependent DNA ligase LigA [K01972; EC 6.5.1.2]
